Organism: Deinococcus cavernae. Proteins placed by automatic annotation (unreviewed entries).

Sub-pathway: agmatine from L-arginine
Step 1 of 1: arginine decarboxylase (EC 4.1.1.19). Genes: speA (D3875_15205, A0A418V992)
  L-arginine + H(+) = agmatine + CO2 [RHEA:17641]

Pathway: agmatine biosynthesis (amine and polyamine biosynthesis) in Deinococcus cavernae.
